5-phospho-alpha-D-ribose 1-diphosphate biosynthesis in Deinococcus cavernae

Class: Metabolic intermediate biosynthesis. Proteins placed by automatic annotation (unreviewed entries).

Member: phosphopentomutase (EC 5.4.2.7). Genes: deoB (D3875_15755, A0A418V9Q1)
  2-deoxy-alpha-D-ribose 1-phosphate = 2-deoxy-D-ribose 5-phosphate [RHEA:27658]
  alpha-D-ribose 1-phosphate = D-ribose 5-phosphate [RHEA:18793]
